Organism: Chiayiivirga flava. Proteins placed by automatic annotation (unreviewed entries).

Sub-pathway: L-cysteine from L-serine
Step 1 of 2. Genes: HNQ52_001863 (A0A7W8D7X8)
  succinyl-CoA + L-serine = O-succinyl-L-serine + CoA [RHEA:52820]
Step 2 of 2: cysteine synthase (EC 2.5.1.47). Genes: HNQ52_002297 (A0A7W8FZR8)
  O-acetyl-L-serine + hydrogen sulfide = L-cysteine + acetate [RHEA:14829]

Pathway: L-cysteine biosynthesis (amino-acid biosynthesis) in Chiayiivirga flava.
